Organism: Enterovirga aerilata. Proteins placed by automatic annotation (unreviewed entries).

Sub-pathway: (R)-lactate from methylglyoxal
Step 2 of 2: hydroxyacylglutathione hydrolase (EC 3.1.2.6). Genes: gloB (HJG44_01705, A0A849I3Z6)
  an S-(2-hydroxyacyl)glutathione + H2O = a 2-hydroxy carboxylate + glutathione + H(+) [RHEA:21864]

Pathway: methylglyoxal degradation (secondary metabolite metabolism) in Enterovirga aerilata.
